# Polyamine metabolism > polyamine degradation

Organism: Fragaria vesca
Source: MapMan bin assignment (PLAZA 5.0)

Polyamine metabolism > polyamine degradation > copper-containing amine oxidase (CuAO) (5):
- FvH4_4g15360
- FvH4_2g30510
- FvH4_4g15380
- FvH4_4g15390
- FvH4_5g00610

Polyamine metabolism > polyamine degradation > FAD-dependent polyamine oxidase activities (4):
FvH4_7g01430, FvH4_1g27430, FvH4_6g38950, FvH4_7g01450

Identifier: 8.5
Parent bin: Polyamine metabolism
Child terms with annotated genes: Polyamine metabolism > polyamine degradation > copper-containing amine oxidase (CuAO) (5); Polyamine metabolism > polyamine degradation > FAD-dependent polyamine oxidase activities (4)
